EMBL GEMs Gallaecimonas xiamenensis 3 C 1: Valine, leucine and isoleucine degradation
Organism: Gallaecimonas xiamenensis 3 C 1
4 reactions and 2 genes.
The model file names no subsystems; reactions are grouped by the subsystem or pathway that their identifiers have in BiGG, VMH, KEGG or MetaCyc, so a group may be only a fragment of its pathway.

- H2O + 2-Methylprop-2-enoyl-CoA -> (S)-3-Hydroxyisobutyryl-CoA in the cytosol. 3-hydroxyacyl-CoA dehydratase (3-hydroxyisobutyryl-CoA) (mitochondria) (EC 4.2.1.17), no gene assigned.
- H2O + Trans-2-Methylbut-2-enoyl-CoA <-> (S)-3-Hydroxy-2-methylbutyryl-CoA in the cytosol. 2 Methylprop 2 enoyl CoA  2 Methylbut 2 enoyl CoA (EC 4.2.1.17), encoded by WP_008485482.1.
- NAD+ + (S)-3-Hydroxy-2-methylbutyryl-CoA <-> H+ + NADH + 2-Methyl-3-acetoacetyl-CoA in the cytosol. 3 hydroxyacyl CoA dehydrogenase  2 Methylacetoacetyl CoA (EC 1.1.1.35), no gene assigned.
- CoA + 2-Methyl-3-acetoacetyl-CoA -> Acetyl-CoA + Propanoyl-CoA in the cytosol. 2-Methylacetyl-CoA thiolase (EC 2.3.1.9), encoded by WP_008485845.1.

Genes: WP_008485482.1, WP_008485845.1